One subsystem of EMBL GEMs Derxia lacustris HL 12, a genome-scale metabolic model of Derxia lacustris HL 12: 25 reactions and 23 genes.
The model file names no subsystems; reactions are grouped by the subsystem or pathway that their identifiers have in BiGG, VMH, KEGG or MetaCyc, so a group may be only a fragment of its pathway.

- L-Aspartate + GTP + IMP => N6-(1,2-Dicarboxyethyl)-AMP + GDP + 2 H+ + Phosphate in the cytosol. Adenylosuccinate synthase (EC 6.3.4.4), encoded by WP_085315058.1.
- N6-(1,2-Dicarboxyethyl)-AMP <=> AMP + Fumarate in the cytosol. Adenylsuccinate lyase (EC 4.3.2.2), encoded by WP_085316968.1.
- (S)-2-[5-Amino-1-(5-phospho-D-ribosyl)imidazole-4-carboxamido]succinate <=> 5-Amino-1-(5-Phospho-D-ribosyl)imidazole-4-carboxamide + Fumarate in the cytosol. Adenylosuccinate lyase (EC 4.3.2.2), encoded by WP_085316968.1.
- 10-Formyltetrahydrofolate + 5-Amino-1-(5-Phospho-D-ribosyl)imidazole-4-carboxamide <=> 5-Formamido-1-(5-phospho-D-ribosyl)imidazole-4-carboxamide + 5,6,7,8-Tetrahydrofolate in the cytosol. Phosphoribosylaminoimidazolecarboxamide formyltransferase (EC 2.1.2.3), encoded by WP_085317783.1.
- H2O + IMP <=> 5-Formamido-1-(5-phospho-D-ribosyl)imidazole-4-carboxamide in the cytosol. IMP cyclohydrolase (EC 3.5.4.10), encoded by WP_085317783.1.
- 10-Formyltetrahydrofolate + N1-(5-Phospho-D-ribosyl)glycinamide <=> N2-Formyl-N1-(5-phospho-D-ribosyl)glycinamide + H+ + 5,6,7,8-Tetrahydrofolate in the cytosol. Phosphoribosylglycinamide formyltransferase (EC 2.1.2.2), encoded by WP_085314488.1.
- ATP + N2-Formyl-N1-(5-phospho-D-ribosyl)glycinamide + L-Glutamine + H2O => ADP + 2-(Formamido)-N1-(5-phospho-D-ribosyl)acetamidine + L-Glutamate + H+ + Phosphate in the cytosol. Phosphoribosylformylglycinamidine synthase (EC 6.3.5.3), encoded by WP_085315851.1.
- ATP + 2-(Formamido)-N1-(5-phospho-D-ribosyl)acetamidine => ADP + 5-amino-1-(5-phospho-D-ribosyl)imidazole + 2 H+ + Phosphate in the cytosol. Phosphoribosylaminoimidazole synthase (EC 6.3.3.1), encoded by WP_085316921.1.
- 5-amino-1-(5-phospho-D-ribosyl)imidazole + ATP + Bicarbonate => 5-phosphoribosyl-5-carboxyaminoimidazole + ADP + H+ + Phosphate in the cytosol. Phosphoribosylaminoimidazole carboxylase (EC 6.3.4.18), encoded by WP_085314574.1.
- 5-amino-1-(5-phospho-D-ribosyl)imidazole-4-carboxylate <=> 5-phosphoribosyl-5-carboxyaminoimidazole in the cytosol. Phosphoribosylaminoimidazole carboxylase (mutase rxn) (EC 5.4.99.18), encoded by WP_085314423.1.
- L-Aspartate + Carbamoyl phosphate => N-Carbamoyl-L-aspartate + H+ + Phosphate in the cytosol. Aspartate carbamoyltransferase (EC 2.1.3.2), encoded by WP_085315193.1.
- (S)-Dihydroorotate + H2O <=> N-Carbamoyl-L-aspartate + H+ in the cytosol. Dihydroorotase (EC 3.5.2.3), encoded by WP_085315192.1 or WP_085317825.1.
- ATP + L-Glutamine + H2O + UTP => ADP + CTP + L-Glutamate + 2 H+ + Phosphate in the cytosol. CTP synthase (glutamine) (EC 6.3.4.2), encoded by WP_085315971.1.
- (S)-Dihydroorotate + Ubiquinone-8 => Orotate + Ubiquinol-8 in the cytosol. Dihydoorotic acid dehydrogenase (quinone8), encoded by WP_085316223.1.
- Orotidine 5'-phosphate + Diphosphate <=> Orotate + 5-Phospho-alpha-D-ribose 1-diphosphate in the cytosol. Orotate phosphoribosyltransferase (EC 2.4.2.10), encoded by WP_085315209.1.
- L-Glutamine + H2O + 5-Phospho-alpha-D-ribose 1-diphosphate => L-Glutamate + Diphosphate + 5-Phospho-beta-D-ribosylamine in the cytosol. Glutamine phosphoribosyldiphosphate amidotransferase (EC 2.4.2.14), encoded by WP_085316442.1.
- ATP + Glycine + 5-Phospho-beta-D-ribosylamine <=> ADP + N1-(5-Phospho-D-ribosyl)glycinamide + H+ + Phosphate in the cytosol. Phosphoribosylglycinamide synthase (EC 6.3.4.13), encoded by WP_085315615.1.
- ATP + Formate + N1-(5-Phospho-D-ribosyl)glycinamide => ADP + N2-Formyl-N1-(5-phospho-D-ribosyl)glycinamide + H+ + Phosphate in the cytosol. GAR transformylase-T (EC 2.1.2.-), encoded by WP_085314935.1.
- (S)-Dihydroorotate + Menaquinone 8 => Menaquinol 8 + Orotate in the cytosol. Dihydroorotic acid (menaquinone-8), encoded by WP_085316223.1.
- (S)-Dihydroorotate + O2 => Hydrogen peroxide + Orotate in the cytosol. Dihydoorotic acid dehydrogenase  irreversible (EC 1.3.99.11), encoded by WP_085316223.1.
- H2O + IMP + NAD+ => H+ + NADH + Xanthosine 5'-phosphate in the cytosol. IMP dehydrogenase (EC 1.1.1.205), encoded by WP_085315924.1 or WP_085316459.1.
- ATP + Ammonium + Xanthosine 5'-phosphate => AMP + GMP + 2 H+ + Diphosphate in the cytosol. GMP synthase (EC 6.3.5.2), encoded by WP_085315290.1.
- ATP + L-Glutamine + H2O + Xanthosine 5'-phosphate => AMP + L-Glutamate + GMP + 2 H+ + Diphosphate in the cytosol. GMP synthase (EC 6.3.5.2), encoded by WP_085315290.1 or WP_085315926.1.
- H+ + Orotidine 5'-phosphate => CO2 + UMP in the cytosol. Orotidine-5'-phosphate decarboxylase (EC 4.1.1.23), encoded by WP_085314731.1.
- 5-amino-1-(5-phospho-D-ribosyl)imidazole-4-carboxylate + L-Aspartate + ATP => (S)-2-[5-Amino-1-(5-phospho-D-ribosyl)imidazole-4-carboxamido]succinate + ADP + H+ + Phosphate in the cytosol. Phosphoribosylaminoimidazolesuccinocarboxamide synthase (EC 6.3.2.6), encoded by WP_085314425.1.

Subsystem: Purine and Pyrimidine Biosynthesis